MapMan bin: RNA processing > mRNA silencing > miRNA pathway > DCL1-HYL1 miRNA biogenesis complex > component TOUGH
Species: Zoysia japonica ssp. nagirizaki
Database: MapMan bin assignment (PLAZA 5.0)
Identifier: 16.9.2.1.4
Parent bin: RNA processing > mRNA silencing > miRNA pathway > DCL1-HYL1 miRNA biogenesis complex

Genes assigned to this bin (1):
- Zjn_sc00035.1.g01440.1.sm.mkhc
